One subsystem of 1823756.4 (emmamglass/ProbioticsAndWomensHealth), a genome-scale metabolic model of Peptidiphaga gingivicola: 5 reactions and 3 genes.
The model file names no subsystems; reactions are grouped by the subsystem or pathway that their identifiers have in BiGG, VMH, KEGG or MetaCyc, so a group may be only a fragment of its pathway.
Identifiers like sacg:FDZ84_00685 are KEGG genes, often of other species, which seem to stand in for this genome's matching genes.

1. limonene,NADPH:oxygen oxidoreductase, EC 1.14.13.107
   (+)-Limonene + NADPH + O2 + H+ → Limonene oxide + H2O + NADP  (cytosol)
   Genes: sacg:FDZ84_00685 or mmar:MODMU_2453

2. (S)-limonene,NADH:oxygen oxidoreductase, EC 1.14.13.107
   Limonene + NADH + O2 + H+ → (4S)-Limonene-1,2-epoxide + H2O + NAD  (cytosol)
   Genes: sacg:FDZ84_00685 or mmar:MODMU_2453

3. Limonene 1,2-Monooxygenase, EC 1.14.13.107
   NADH + O2 + H+ + (+)-Limonene → H2O + NAD + Limonene oxide  (cytosol)
   Genes: sacg:FDZ84_00685 or mmar:MODMU_2453

4. (S)-limonene,NADPH:oxygen oxidoreductase, EC 1.14.13.107
   NADPH + O2 + H+ + Limonene → H2O + NADP + (4S)-Limonene-1,2-epoxide  (cytosol)
   Genes: sacg:FDZ84_00685 or mmar:MODMU_2453

5. 4-isopropenyl-7-methyloxepan-2-one lactonohydrolase, EC 3.1.1.83
   (4S,7R)-4-Isopropenyl-7-methyl-2-oxo-oxepanone + H2O → (3S)-6-Hydroxy-3-isopropenyl-heptanoate + H+  (cytosol)
   Genes: pset:THL1_2258

Subsystem: Limonene and pinene degradation